Glycerophospholipid metabolism in Halomonas subglaciescola ACAM 12 (part 1 of 2)
Subsystem of EMBL GEMs Halomonas subglaciescola ACAM 12, a genome-scale metabolic model of Halomonas subglaciescola ACAM 12. It holds 173 reactions and 23 genes.
The model file names no subsystems; reactions are grouped by the subsystem or pathway that their identifiers have in BiGG, VMH, KEGG or MetaCyc, so a group may be only a fragment of its pathway.

reaction | equation | compartment | EC | gene rule | PMID
2AGPEAT120: 2-acyl-glycerophospho-ethanolamine acyltransferase (n-C12:0) | 2-Acyl-sn-glycero-3-phosphoethanolamine (n-C12:0) + ATP + Dodecanoate (n-C12:0) => AMP + Phosphatidylethanolamine (didodecanoyl, n-C12:0) + Diphosphate | cytosol | - | WP_079554940.1 | -
2AGPEAT140: 2-acyl-glycerophospho-ethanolamine acyltransferase (n-C14:0) | 2-Acyl-sn-glycero-3-phosphoethanolamine (n-C14:0) + ATP + Tetradecanoate (n-C14:0) => AMP + Phosphatidylethanolamine (ditetradecanoyl, n-C14:0) + Diphosphate | cytosol | - | WP_079554940.1 | -
2AGPEAT141: 2-acyl-glycerophospho-ethanolamine acyltransferase (n-C14:1) | 2-Acyl-sn-glycero-3-phosphoethanolamine (n-C14:1) + ATP + Tetradecenoate (n-C14:1) => AMP + Phosphatidylethanolamine (ditetradec-7-enoyl, n-C14:1) + Diphosphate | cytosol | - | WP_079554940.1 | -
2AGPEAT161: 2-acyl-glycerophospho-ethanolamine acyltransferase (n-C16:1) | 2-Acyl-sn-glycero-3-phosphoethanolamine (n-C16:1) + ATP + Hexadecenoate (n-C16:1) => AMP + Phosphatidylethanolamine (dihexadec-9enoyl, n-C16:1) + Diphosphate | cytosol | - | WP_079554940.1 | -
2AGPEAT181: 2-acyl-glycerophospho-ethanolamine acyltransferase (n-C18:1) | 2-Acyl-sn-glycero-3-phosphoethanolamine (n-C18:1) + ATP + Octadecenoate (n-C18:1) => AMP + Phosphatidylethanolamine (dioctadec-11-enoyl, n-C18:1) + Diphosphate | cytosol | - | WP_079554940.1 | -
2AGPGAT120: 2-acyl-glycerophospho-glycerol acyltransferase (n-C12:0) | 2-Acyl-sn-glycero-3-phosphoglycerol (n-C12:0) + ATP + Dodecanoate (n-C12:0) => AMP + Phosphatidylglycerol (didodecanoyl, n-C12:0) + Diphosphate | cytosol | - | WP_079554940.1 | -
2AGPGAT140: 2-acyl-glycerophospho-glycerol acyltransferase (n-C14:0) | 2-Acyl-sn-glycero-3-phosphoglycerol (n-C14:0) + ATP + Tetradecanoate (n-C14:0) => AMP + Phosphatidylglycerol (ditetradecanoyl, n-C14:0) + Diphosphate | cytosol | - | WP_079554940.1 | -
2AGPGAT141: 2-acyl-glycerophospho-glycerol acyltransferase (n-C14:1) | 2-Acyl-sn-glycero-3-phosphoglycerol (n-C14:1) + ATP + Tetradecenoate (n-C14:1) => AMP + Phosphatidylglycerol (ditetradec-7-enoyl, n-C14:1) + Diphosphate | cytosol | - | WP_079554940.1 | -
2AGPGAT161: 2-acyl-glycerophospho-glycerol acyltransferase (n-C16:1) | 2-Acyl-sn-glycero-3-phosphoglycerol (n-C16:1) + ATP + Hexadecenoate (n-C16:1) => AMP + Phosphatidylglycerol (dihexadec-9-enoyl, n-C16:1) + Diphosphate | cytosol | - | WP_079554940.1 | -
2AGPGAT181: 2-acyl-glycerophospho-glycerol acyltransferase (n-C18:1) | 2-Acyl-sn-glycero-3-phosphoglycerol (n-C18:1) + ATP + Octadecenoate (n-C18:1) => AMP + Phosphatidylglycerol (dioctadec-11-enoyl, n-C18:1) + Diphosphate | cytosol | - | WP_079554940.1 | -
ACPPAT120: Acyl-(acyl carrier protein):phosphate acyltransferase (C12:0) | Dodecanoyl-ACP (n-C12:0ACP) + H+ + Phosphate => Acyl carrier protein + Dodecanoly-phosphate (n-C12:0) | cytosol | - | WP_079551125.1 and WP_079551131.1 | -
APG3PAT120: Acyl-phosphate:glycerol-3-phosphate acyltransferase (C12:0) | Dodecanoly-phosphate (n-C12:0) + Glycerol 3-phosphate => 1-dodecanoyl-sn-glycerol 3-phosphate + H+ + Phosphate | cytosol | - | - | -
AGPAT120: 1-tetradecanoyl-sn-glycerol 3-phosphate O-acyltransferase (n-C12:0) | 1-dodecanoyl-sn-glycerol 3-phosphate + Dodecanoyl-ACP (n-C12:0ACP) => Acyl carrier protein + 1,2-didodecanoyl-sn-glycerol 3-phosphate | cytosol | 2.3.1.51 | WP_079552819.1 | -
DASYN120: CDP-diacylglycerol synthetase (n-C12:0) | CTP + H+ + 1,2-didodecanoyl-sn-glycerol 3-phosphate => CDP-1,2-didodecanoylglycerol + Diphosphate | cytosol | 2.7.7.41 | WP_079552269.1 | -
PGSA120: Phosphatidylglycerol synthase (n-C12:0) | CDP-1,2-didodecanoylglycerol + Glycerol 3-phosphate => CMP + H+ + Phosphatidylglycerophosphate (didodecanoyl, n-C12:0) | cytosol | 2.7.8.5 | WP_079554710.1 | -
PGPP120: Phosphatidylglycerol phosphate phosphatase (n-C14:0) | H2O + Phosphatidylglycerophosphate (didodecanoyl, n-C12:0) => Phosphatidylglycerol (didodecanoyl, n-C12:0) + Phosphate | cytosol | 3.1.3.27 | WP_079551587.1 | -
PSSA120: Phosphatidylserine syntase (n-C12:0) | CDP-1,2-didodecanoylglycerol + L-Serine => CMP + H+ + Phosphatidylserine (didodecanoyl, n-C12:0) | cytosol | 2.7.8.8 | WP_079553627.1 | -
PSD120: Phosphatidylserine decarboxylase (n-C12:0) | H+ + Phosphatidylserine (didodecanoyl, n-C12:0) => CO2 + Phosphatidylethanolamine (didodecanoyl, n-C12:0) | cytosol | 4.1.1.65 | WP_079551328.1 | -
PAPA120: Phosphatidate phosphatase (n-C12:0) | H2O + 1,2-didodecanoyl-sn-glycerol 3-phosphate => 1,2-Diacyl-sn-glycerol (didodecanoyl, n-C12:0) + Phosphate | cytosol | - | - | -
DAGK120: Diacylglycerol kinase (n-C12:0) | 1,2-Diacyl-sn-glycerol (didodecanoyl, n-C12:0) + ATP => ADP + H+ + 1,2-didodecanoyl-sn-glycerol 3-phosphate | cytosol | - | WP_079551293.1 or WP_079553806.1 | -
ACPPAT140: Acyl-(acyl carrier protein):phosphate acyltransferase (C14:0) | H+ + Myristoyl-ACP (n-C14:0ACP) + Phosphate => Acyl carrier protein + Tetradecanoyl-phosphate (n-C14:0) | cytosol | - | WP_079551125.1 and WP_079551131.1 | -
APG3PAT140: Acyl-phosphate:glycerol-3-phosphate acyltransferase (C14:0) | Glycerol 3-phosphate + Tetradecanoyl-phosphate (n-C14:0) => 1-tetradecanoyl-sn-glycerol 3-phosphate + H+ + Phosphate | cytosol | - | - | -
AGPAT140: 1-tetradecanoyl-sn-glycerol 3-phosphate O-acyltransferase (n-C14:0) | 1-tetradecanoyl-sn-glycerol 3-phosphate + Myristoyl-ACP (n-C14:0ACP) => Acyl carrier protein + 1,2-ditetradecanoyl-sn-glycerol 3-phosphate | cytosol | 2.3.1.51 | WP_079552819.1 | -
DASYN140: CDP-diacylglycerol synthetase (n-C14:0) | CTP + H+ + 1,2-ditetradecanoyl-sn-glycerol 3-phosphate => CDP-1,2-ditetradecanoylglycerol + Diphosphate | cytosol | 2.7.7.41 | - | -
PGSA140: Phosphatidylglycerol synthase (n-C14:0) | CDP-1,2-ditetradecanoylglycerol + Glycerol 3-phosphate => CMP + H+ + Phosphatidylglycerophosphate (ditetradecanoyl, n-C14:0) | cytosol | - | WP_079554710.1 | -
PGPP140: Phosphatidylglycerol phosphate phosphatase (n-C14:0) | H2O + Phosphatidylglycerophosphate (ditetradecanoyl, n-C14:0) => Phosphatidylglycerol (ditetradecanoyl, n-C14:0) + Phosphate | cytosol | - | WP_079551587.1 | -
PSSA140: Phosphatidylserine syntase (n-C14:0) | CDP-1,2-ditetradecanoylglycerol + L-Serine => CMP + H+ + Phosphatidylserine (ditetradecanoyl, n-C14:0) | cytosol | - | - | -
PSD140: Phosphatidylserine decarboxylase (n-C14:0) | H+ + Phosphatidylserine (ditetradecanoyl, n-C14:0) => CO2 + Phosphatidylethanolamine (ditetradecanoyl, n-C14:0) | cytosol | - | - | -
PAPA140: Phosphatidate phosphatase (n-C14:0) | H2O + 1,2-ditetradecanoyl-sn-glycerol 3-phosphate => 1,2-Diacyl-sn-glycerol (ditetradecanoyl, n-C14:0) + Phosphate | cytosol | - | - | -
DAGK140: Diacylglycerol kinase (n-C14:0) | 1,2-Diacyl-sn-glycerol (ditetradecanoyl, n-C14:0) + ATP => ADP + H+ + 1,2-ditetradecanoyl-sn-glycerol 3-phosphate | cytosol | - | WP_079551293.1 or WP_079553806.1 | -
ACPPAT141: Acyl-(acyl carrier protein):phosphate acyltransferase (C14:1) | H+ + Phosphate + Cis-tetradec-7-enoyl-[acyl-carrier protein] (n-C14:1) => Acyl carrier protein + Tetradecanoyl-phosphate (n-C14:1) | cytosol | - | WP_079551125.1 and WP_079551131.1 | -
APG3PAT141: Acyl-phosphate:glycerol-3-phosphate acyltransferase (C14:1) | Glycerol 3-phosphate + Tetradecanoyl-phosphate (n-C14:1) => 1-tetradec-7-enoyl-sn-glycerol 3-phosphate + H+ + Phosphate | cytosol | - | - | -
AGPAT141: 1-tetradec-7-enoyl-sn-glycerol 3-phosphate O-acyltransferase (n-C14:1) | 1-tetradec-7-enoyl-sn-glycerol 3-phosphate + Cis-tetradec-7-enoyl-[acyl-carrier protein] (n-C14:1) => Acyl carrier protein + 1,2-ditetradec-7-enoyl-sn-glycerol 3-phosphate | cytosol | 2.3.1.51 | WP_079552819.1 | -
DASYN141: CDP-diacylglycerol synthetase (n-C14:1) | CTP + H+ + 1,2-ditetradec-7-enoyl-sn-glycerol 3-phosphate => CDP-1,2-ditetradec-7-enoylglycerol + Diphosphate | cytosol | 2.7.7.41 | - | -
PGSA141: Phosphatidylglycerol synthase (n-C14:1) | CDP-1,2-ditetradec-7-enoylglycerol + Glycerol 3-phosphate => CMP + H+ + Phosphatidylglycerophosphate (ditetradec-7-enoyl, n-C14:1) | cytosol | - | WP_079554710.1 | -
PGPP141: Phosphatidylglycerol phosphate phosphatase (n-C14:1) | H2O + Phosphatidylglycerophosphate (ditetradec-7-enoyl, n-C14:1) => Phosphatidylglycerol (ditetradec-7-enoyl, n-C14:1) + Phosphate | cytosol | - | WP_079551587.1 | -
PSSA141: Phosphatidylserine syntase (n-C14:1) | CDP-1,2-ditetradec-7-enoylglycerol + L-Serine => CMP + H+ + Phosphatidylserine (ditetradec-7-enoyl, n-C14:1) | cytosol | - | - | -
PSD141: Phosphatidylserine decarboxylase (n-C14:1) | H+ + Phosphatidylserine (ditetradec-7-enoyl, n-C14:1) => CO2 + Phosphatidylethanolamine (ditetradec-7-enoyl, n-C14:1) | cytosol | - | - | -
PAPA141: Phosphatidate phosphatase (n-C14:1) | H2O + 1,2-ditetradec-7-enoyl-sn-glycerol 3-phosphate => 1,2-Diacyl-sn-glycerol (ditetradec-7-enoyl, n-C14:1) + Phosphate | cytosol | - | - | -
DAGK141: Diacylglycerol kinase (n-C14:1) | 1,2-Diacyl-sn-glycerol (ditetradec-7-enoyl, n-C14:1) + ATP => ADP + H+ + 1,2-ditetradec-7-enoyl-sn-glycerol 3-phosphate | cytosol | - | WP_079551293.1 or WP_079553806.1 | -
ACPPAT160: Acyl-(acyl carrier protein):phosphate acyltransferase (C16:0) | H+ + Palmitoyl-ACP (n-C16:0ACP) + Phosphate => Acyl carrier protein + Hexadecanoyl-phosphate (n-C16:0) | cytosol | - | WP_079551125.1 and WP_079551131.1 | -
APG3PAT160: Acyl-phosphate:glycerol-3-phosphate acyltransferase (C16:0) | Glycerol 3-phosphate + Hexadecanoyl-phosphate (n-C16:0) => 1-hexadecanoyl-sn-glycerol 3-phosphate + H+ + Phosphate | cytosol | - | - | -
AGPAT160: 1-hexadecanoyl-sn-glycerol 3-phosphate O-acyltransferase (n-C16:0) | 1-hexadecanoyl-sn-glycerol 3-phosphate + Palmitoyl-ACP (n-C16:0ACP) => Acyl carrier protein + 1,2-dihexadecanoyl-sn-glycerol 3-phosphate | cytosol | 2.3.1.51 | WP_079551743.1 or WP_079552819.1 | -
DASYN160: CDP-diacylglycerol synthetase (n-C16:0) | CTP + H+ + 1,2-dihexadecanoyl-sn-glycerol 3-phosphate => CDP-1,2-dihexadecanoylglycerol + Diphosphate | cytosol | 2.7.7.41 | WP_079552269.1 | -
CDPPT160 | CDP-1,2-dihexadecanoylglycerol + Myo-Inositol => CMP + H+ + Phosphatidyl 1D myo inositol | cytosol | - | - | -
PGSA160: Phosphatidylglycerol synthase (n-C16:0) | CDP-1,2-dihexadecanoylglycerol + Glycerol 3-phosphate => CMP + H+ + Phosphatidylglycerophosphate (dihexadecanoyl, n-C16:0) | cytosol | 2.7.8.5 | WP_079554710.1 | -
PGPP160: Phosphatidylglycerol phosphate phosphatase (n-C16:0) | H2O + Phosphatidylglycerophosphate (dihexadecanoyl, n-C16:0) => Phosphatidylglycerol (dihexadecanoyl, n-C16:0) + Phosphate | cytosol | 3.1.3.27 | WP_079551587.1 | -
PSSA160: Phosphatidylserine syntase (n-C16:0) | CDP-1,2-dihexadecanoylglycerol + L-Serine => CMP + H+ + Phosphatidylserine (dihexadecanoyl, n-C16:0) | cytosol | 2.7.8.8 | WP_079553627.1 | -
PSD160: Phosphatidylserine decarboxylase (n-C16:0) | H+ + Phosphatidylserine (dihexadecanoyl, n-C16:0) => CO2 + Phosphatidylethanolamine (dihexadecanoyl, n-C16:0) | cytosol | 4.1.1.65 | WP_079551328.1 | -
ACPPAT161: Acyl-(acyl carrier protein):phosphate acyltransferase (C16:1) | H+ + Cis-hexadec-9-enoyl-[acyl-carrier protein] (n-C16:1) + Phosphate => Acyl carrier protein + Hexadecanoyl-phosphate (n-C16:1) | cytosol | - | WP_079551125.1 and WP_079551131.1 | -
APG3PAT161: Acyl-phosphate:glycerol-3-phosphate acyltransferase (C16:1) | Glycerol 3-phosphate + Hexadecanoyl-phosphate (n-C16:1) => 1-hexadec-9-enoyl-sn-glycerol 3-phosphate + H+ + Phosphate | cytosol | - | - | -
AGPAT161: 1-hexadec-7-enoyl-sn-glycerol 3-phosphate O-acyltransferase (n-C16:1) | 1-hexadec-9-enoyl-sn-glycerol 3-phosphate + Cis-hexadec-9-enoyl-[acyl-carrier protein] (n-C16:1) => Acyl carrier protein + 1,2-dihexadec-9-enoyl-sn-glycerol 3-phosphate | cytosol | 2.3.1.51 | WP_079552819.1 | -
DASYN161: CDP-diacylglycerol synthetase (n-C16:1) | CTP + H+ + 1,2-dihexadec-9-enoyl-sn-glycerol 3-phosphate => CDP-1,2-dihexadec-9-enoylglycerol + Diphosphate | cytosol | 2.7.7.41 | WP_079552269.1 | -
PGSA161: Phosphatidylglycerol synthase (n-C16:1) | CDP-1,2-dihexadec-9-enoylglycerol + Glycerol 3-phosphate => CMP + H+ + Phosphatidylglycerophosphate (dihexadec-9-enoyl, n-C16:1) | cytosol | 2.7.8.5 | WP_079554710.1 | -
PGPP161: Phosphatidylglycerol phosphate phosphatase (n-C16:1) | H2O + Phosphatidylglycerophosphate (dihexadec-9-enoyl, n-C16:1) => Phosphatidylglycerol (dihexadec-9-enoyl, n-C16:1) + Phosphate | cytosol | 3.1.3.27 | WP_079551587.1 | -
PSSA161: Phosphatidylserine syntase (n-C16:1) | CDP-1,2-dihexadec-9-enoylglycerol + L-Serine => CMP + H+ + Phosphatidylserine (dihexadec-9-enoyl, n-C16:1) | cytosol | 2.7.8.8 | WP_079553627.1 | -
PSD161: Phosphatidylserine decarboxylase (n-C16:1) | H+ + Phosphatidylserine (dihexadec-9-enoyl, n-C16:1) => CO2 + Phosphatidylethanolamine (dihexadec-9enoyl, n-C16:1) | cytosol | 4.1.1.65 | WP_079551328.1 | -
ACPPAT180: Acyl-(acyl carrier protein):phosphate acyltransferase (C18:0) | H+ + Octadecanoyl-ACP (n-C18:0ACP) + Phosphate => Acyl carrier protein + Octadecanoyl-phosphate (n-C18:0) | cytosol | - | WP_079551125.1 and WP_079551131.1 | -
APG3PAT180: Acyl-phosphate:glycerol-3-phosphate acyltransferase (C18:0) | Glycerol 3-phosphate + Octadecanoyl-phosphate (n-C18:0) => 1-octadecanoyl-sn-glycerol 3-phosphate + H+ + Phosphate | cytosol | - | - | -
AGPAT180: 1-octadecanoyl-sn-glycerol 3-phosphate O-acyltransferase (n-C18:0) | 1-octadecanoyl-sn-glycerol 3-phosphate + Octadecanoyl-ACP (n-C18:0ACP) => Acyl carrier protein + 1,2-dioctadecanoyl-sn-glycerol 3-phosphate | cytosol | 2.3.1.51 | WP_079552819.1 | -
DASYN180: CDP-diacylglycerol synthetase (n-C18:0) | CTP + H+ + 1,2-dioctadecanoyl-sn-glycerol 3-phosphate => CDP-1,2-dioctadecanoylglycerol + Diphosphate | cytosol | 2.7.7.41 | WP_079552269.1 | -
PGSA180: Phosphatidylglycerol synthase (n-C18:0) | CDP-1,2-dioctadecanoylglycerol + Glycerol 3-phosphate => CMP + H+ + Phosphatidylglycerophosphate (dioctadecanoyl, n-C18:0) | cytosol | 2.7.8.5 | WP_079554710.1 | -
PGPP180: Phosphatidylglycerol phosphate phosphatase (n-C18:0) | H2O + Phosphatidylglycerophosphate (dioctadecanoyl, n-C18:0) => Phosphatidylglycerol (dioctadecanoyl, n-C18:0) + Phosphate | cytosol | 3.1.3.27 | WP_079551587.1 | -
PSSA180: Phosphatidylserine syntase (n-C18:0) | CDP-1,2-dioctadecanoylglycerol + L-Serine => CMP + H+ + Phosphatidylserine (dioctadecanoyl, n-C18:0) | cytosol | 2.7.8.8 | WP_079553627.1 | -
PSD180: Phosphatidylserine decarboxylase (n-C18:0) | H+ + Phosphatidylserine (dioctadecanoyl, n-C18:0) => CO2 + Phosphatidylethanolamine (dioctadecanoyl, n-C18:0) | cytosol | 4.1.1.65 | WP_079551328.1 | -
PAPA180: Phosphatidate phosphatase (n-C18:0) | H2O + 1,2-dioctadecanoyl-sn-glycerol 3-phosphate => 1,2-Diacyl-sn-glycerol (dioctadecanoyl, n-C18:0) + Phosphate | cytosol | - | - | -
DAGK180: Diacylglycerol kinase (n-C18:0) | 1,2-Diacyl-sn-glycerol (dioctadecanoyl, n-C18:0) + ATP => ADP + H+ + 1,2-dioctadecanoyl-sn-glycerol 3-phosphate | cytosol | - | WP_079551293.1 or WP_079553806.1 | -
ACPPAT181: Acyl-(acyl carrier protein):phosphate acyltransferase (C18:1) | H+ + Cis-octadec-11-enoyl-[acyl-carrier protein] (n-C18:1) + Phosphate => Acyl carrier protein + Octadecanoyl-phosphate (n-C18:1) | cytosol | - | WP_079551125.1 and WP_079551131.1 | -
APG3PAT181: Acyl-phosphate:glycerol-3-phosphate acyltransferase (C18:1) | Glycerol 3-phosphate + Octadecanoyl-phosphate (n-C18:1) => 1-octadec-11-enoyl-sn-glycerol 3-phosphate + H+ + Phosphate | cytosol | - | - | -
AGPAT181: 1-octadec-7-enoyl-sn-glycerol 3-phosphate O-acyltransferase (n-C18:1) | 1-octadec-11-enoyl-sn-glycerol 3-phosphate + Cis-octadec-11-enoyl-[acyl-carrier protein] (n-C18:1) => Acyl carrier protein + 1,2-dioctadec-11-enoyl-sn-glycerol 3-phosphate | cytosol | 2.3.1.51 | WP_079552819.1 | -
DASYN181: CDP-diacylglycerol synthetase (n-C18:1) | CTP + H+ + 1,2-dioctadec-11-enoyl-sn-glycerol 3-phosphate => CDP-1,2-dioctadec-11-enoylglycerol + Diphosphate | cytosol | 2.7.7.41 | WP_079552269.1 | -
PGSA181: Phosphatidylglycerol synthase (n-C18:1) | CDP-1,2-dioctadec-11-enoylglycerol + Glycerol 3-phosphate => CMP + H+ + Phosphatidylglycerophosphate (dioctadec-11-enoyl, n-C18:1) | cytosol | 2.7.8.5 | WP_079554710.1 | -
PGPP181: Phosphatidylglycerol phosphate phosphatase (n-C18:1) | H2O + Phosphatidylglycerophosphate (dioctadec-11-enoyl, n-C18:1) => Phosphatidylglycerol (dioctadec-11-enoyl, n-C18:1) + Phosphate | cytosol | 3.1.3.27 | WP_079551587.1 | -
PSSA181: Phosphatidylserine syntase (n-C18:1) | CDP-1,2-dioctadec-11-enoylglycerol + L-Serine => CMP + H+ + Phosphatidylserine (dioctadec-11-enoyl, n-C18:1) | cytosol | 2.7.8.8 | WP_079553627.1 | -
PSD181: Phosphatidylserine decarboxylase (n-C18:1) | H+ + Phosphatidylserine (dioctadec-11-enoyl, n-C18:1) => CO2 + Phosphatidylethanolamine (dioctadec-11-enoyl, n-C18:1) | cytosol | 4.1.1.65 | WP_079551328.1 | -
DAGK160: Diacylglycerol kinase (n-C16:0) | 1,2-Diacyl-sn-glycerol (dihexadecanoyl, n-C16:0) + ATP => ADP + H+ + 1,2-dihexadecanoyl-sn-glycerol 3-phosphate | cytosol | 2.7.1.107 | WP_079551293.1 or WP_079553806.1 | -
DAGK161: Diacylglycerol kinase (n-C16:1) | 1,2-Diacyl-sn-glycerol (dihexadec-9-enoyl, n-C16:1) + ATP => ADP + H+ + 1,2-dihexadec-9-enoyl-sn-glycerol 3-phosphate | cytosol | - | WP_079551293.1 or WP_079553806.1 | -
DAGK181: Diacylglycerol kinase (n-C18:1) | 1,2-Diacyl-sn-glycerol (dioctadec-11-enoyl, n-C18:1) + ATP => ADP + H+ + 1,2-dioctadec-11-enoyl-sn-glycerol 3-phosphate | cytosol | - | WP_079551293.1 or WP_079553806.1 | -
GPDDA1: Glycerophosphodiester phosphodiesterase (Glycerophosphocholine) | Sn-Glycero-3-phosphocholine + H2O => Choline + Glycerol 3-phosphate + H+ | cytosol | 3.1.4.46 | WP_079550967.1 or WP_079551033.1 or WP_079551824.1 | -
G3PAT120: Glycerol-3-phosphate acyltransferase (C12:0) | Dodecanoyl-ACP (n-C12:0ACP) + Glycerol 3-phosphate => 1-dodecanoyl-sn-glycerol 3-phosphate + Acyl carrier protein | cytosol | 2.3.1.15 | - | -
G3PAT160: Glycerol-3-phosphate acyltransferase (C16:0) | Glycerol 3-phosphate + Palmitoyl-ACP (n-C16:0ACP) => 1-hexadecanoyl-sn-glycerol 3-phosphate + Acyl carrier protein | cytosol | 2.3.1.15 | - | -
G3PAT161: Glycerol-3-phosphate acyltransferase (C16:1) | Glycerol 3-phosphate + Cis-hexadec-9-enoyl-[acyl-carrier protein] (n-C16:1) => 1-hexadec-9-enoyl-sn-glycerol 3-phosphate + Acyl carrier protein | cytosol | 2.3.1.15 | - | -
G3PAT181: Glycerol-3-phosphate acyltransferase (C18:1) | Glycerol 3-phosphate + Cis-octadec-11-enoyl-[acyl-carrier protein] (n-C18:1) => 1-octadec-11-enoyl-sn-glycerol 3-phosphate + Acyl carrier protein | cytosol | 2.3.1.15 | - | -
G3PD1: Glycerol-3-phosphate dehydrogenase (NAD) | Glycerol 3-phosphate + NAD+ <=> Dihydroxyacetone phosphate + H+ + NADH | cytosol | 1.1.1.94 | WP_079550412.1 or WP_079554124.1 | -
GPDDA3: Glycerophosphodiester phosphodiesterase (Glycerophosphoserine) | Glycerophosphoserine + H2O => Glycerol 3-phosphate + H+ + L-Serine | cytosol | 3.1.4.46 | WP_079550967.1 or WP_079551033.1 or WP_079551824.1 | -
GPDDA4: Glycerophosphodiester phosphodiesterase (Glycerophosphoglycerol) | Glycerophosphoglycerol + H2O => Glycerol + Glycerol 3-phosphate + H+ | cytosol | 3.1.4.46 | WP_079550967.1 or WP_079551033.1 or WP_079551824.1 | -
GPDDA5: Glycerophosphodiester phosphodiesterase (Glycerophosphoinositol) | Sn-Glycero-3-phospho-1-inositol + H2O => Glycerol 3-phosphate + H+ + Myo-Inositol | cytosol | 3.1.4.44 | WP_079550967.1 or WP_079551033.1 or WP_079551824.1 | -
LPLIPAL2E160: Lysophospholipase L2 (2-acylglycerophosphoethanolamine, n-C16:0) | 2-Acyl-sn-glycero-3-phosphoethanolamine (n-C16:0) + H2O => Sn-Glycero-3-phosphoethanolamine + H+ + Hexadecanoate (n-C16:0) | cytosol | 3.1.1.5 | WP_079553613.1 | -
GPDDA2: Glycerophosphodiester phosphodiesterase (Glycerophosphoethanolamine) | Sn-Glycero-3-phosphoethanolamine + H2O => Ethanolamine + Glycerol 3-phosphate + H+ | cytosol | 3.1.4.46 | WP_079550967.1 or WP_079551033.1 or WP_079551824.1 | -
2AGPEAT160: 2-acyl-glycerophospho-ethanolamine acyltransferase (n-C16:0) | 2-Acyl-sn-glycero-3-phosphoethanolamine (n-C16:0) + ATP + Hexadecanoate (n-C16:0) => AMP + Phosphatidylethanolamine (dihexadecanoyl, n-C16:0) + Diphosphate | cytosol | 2.3.1.40 | WP_079554940.1 | -
2AGPGAT160: 2-acyl-glycerophospho-glycerol acyltransferase (n-C16:0) | 2-Acyl-sn-glycero-3-phosphoglycerol (n-C16:0) + ATP + Hexadecanoate (n-C16:0) => AMP + Phosphatidylglycerol (dihexadecanoyl, n-C16:0) + Diphosphate | cytosol | - | WP_079554940.1 | -